One subsystem of AGORA2 Clostridium hathewayi 12489931, a genome-scale metabolic model of Clostridium hathewayi 12489931, version 2.01: 3 reactions and 11 genes.

- H+ + NADPH + Oxidized thioredoxin <-> NADP+ + Reduced thioredoxin in the cytosol. Thioredoxin reductase (EC 1.8.1.9), encoded by g.32467.CDS.3720 or g.32467.CDS.1525 or g.32467.CDS.2353 or g.32467.CDS.1635 or g.32467.CDS.1706.
- 2 Reduced glutathione + thiosulfate(2-) <-> Oxidized glutathione + Hydrogen sulfide + Sulfite in the cytosol. Thiosulfate thiol sulfurtransferase, encoded by g.32467.CDS.3853 or g.32467.CDS.1053 or g.32467.CDS.2119.
- 5 H+ + 3 NADPH + Sulfite -> 3 H2O + Hydrogen sulfide + 3 NADP+ in the cytosol. sulfite reductase (NADPH2) (EC 1.8.1.2), encoded by 999412.4.peg.1182 and 999412.4.peg.1183 and 999412.4.peg.1184.

Genes: 999412.4.peg.1182, 999412.4.peg.1183, 999412.4.peg.1184, g.32467.CDS.3720, g.32467.CDS.1525, g.32467.CDS.2353, g.32467.CDS.1635, g.32467.CDS.1706, g.32467.CDS.3853, g.32467.CDS.1053, g.32467.CDS.2119

Subsystem: Sulfur metabolism